Adenosylcobalamin biosynthesis in Anaeromyxobacter diazotrophicus

Class: Cofactor biosynthesis. Proteins placed by automatic annotation (unreviewed entries).

Sub-pathway: adenosylcobalamin from cob(II)yrinate a,c-diamide
Step 2 of 7: corrinoid adenosyltransferase (EC 2.5.1.17). Genes: AMYX_01240 (A0A7I9VG73)
  2 cob(II)alamin + reduced [electron-transfer flavoprotein] + 2 ATP = 2 adenosylcob(III)alamin + 2 triphosphate + oxidized [electron-transfer flavoprotein] + 3 H(+) [RHEA:28671]
  2 cob(II)yrinate a,c diamide + reduced [electron-transfer flavoprotein] + 2 ATP = 2 adenosylcob(III)yrinate a,c-diamide + 2 triphosphate + oxidized [electron-transfer flavoprotein] + 3 H(+) [RHEA:11528]
